A KEGG organism pathway
Organism: Thalassomonas viridans (Prokaryotes > Bacteria > other Gammaproteobacteria > Thalassomonas)
The steps and any description are KEGG's general ones. This genome's genes are matched to them by orthology.

[Reaction sequence 1]
1. Pyruvate + Thiamin diphosphate => 2-(alpha-Hydroxyethyl)thiamine diphosphate. Pyruvate + Thiamin diphosphate <=> 2-(alpha-Hydroxyethyl)thiamine diphosphate + CO2 (R00014, EC 1.2.4.1). Catalysed by pyruvate dehydrogenase E1 component: aceE (SG34_003740).
2. 2-(alpha-Hydroxyethyl)thiamine diphosphate + Enzyme N6-(lipoyl)lysine <=> [Dihydrolipoyllysine-residue acetyltransferase] S-acetyldihydrolipoyllysine + Thiamin diphosphate (R03270, EC 1.2.4.1). Catalysed by pyruvate dehydrogenase E1 component: aceE.
3. [Dihydrolipoyllysine-residue acetyltransferase] S-acetyldihydrolipoyllysine => Acetyl-CoA + Enzyme N6-(dihydrolipoyl)lysine. Acetyl-CoA + Enzyme N6-(dihydrolipoyl)lysine <=> CoA + [Dihydrolipoyllysine-residue acetyltransferase] S-acetyldihydrolipoyllysine (R02569, EC 2.3.1.12). Catalysed by pyruvate dehydrogenase E2 component (dihydrolipoyllysine-residue acetyltransferase): aceF (SG34_003745).
Alternative to steps 1-3: Pyruvate => Acetyl-CoA. Pyruvate + CoA + NAD+ <=> Acetyl-CoA + CO2 + NADH + H+ (R00209, EC 1.2.1.104). Catalysed by pyruvate dehydrogenase E1 component: aceE; dihydrolipoyl dehydrogenase: lpdA (SG34_003750), SG34_020770; pyruvate dehydrogenase E2 component (dihydrolipoyllysine-residue acetyltransferase): aceF.
4. Enzyme N6-(dihydrolipoyl)lysine <=> Enzyme N6-(lipoyl)lysine. Enzyme N6-(dihydrolipoyl)lysine + NAD+ <=> Enzyme N6-(lipoyl)lysine + NADH + H+ (R07618, EC 1.8.1.4). Catalysed by dihydrolipoyl dehydrogenase: lpdA, SG34_020770.

[Reaction sequence 2]
1. Octanoyl-[acp] => [Lipoyl-carrier protein E2]-N6-octanoyl-L-lysine. Octanoyl-[acp] + Lipoyl-carrier protein E2 <=> [Lipoyl-carrier protein E2]-N6-octanoyl-L-lysine + Acyl-carrier protein (R12427, EC 2.3.1.181). Catalysed by lipoyl(octanoyl) transferase: lipB (SG34_021160).
2. [Lipoyl-carrier protein E2]-N6-octanoyl-L-lysine => Enzyme N6-(dihydrolipoyl)lysine. [Lipoyl-carrier protein E2]-N6-octanoyl-L-lysine + [Fe-S] cluster scaffold protein carrying a [4Fe-4S]2+ cluster + 2 S-Adenosyl-L-methionine + 2 Reduced [2Fe-2S] ferredoxin + 8 H+ <=> Enzyme N6-(dihydrolipoyl)lysine + [Fe-S] cluster scaffold protein + 2 Hydrogen sulfide + 4 Fe2+ + 2 L-Methionine + 2 5'-Deoxyadenosine + 2 Oxidized [2Fe-2S] ferredoxin (R12423, EC 2.8.1.8). Catalysed by lipoyl synthase: lipA (SG34_021165).
3. From the substrate of step 1: Octanoyl-[acp] => [Glycine cleavage system H]-N6-octanoyl-L-lysine. Octanoyl-[acp] + Glycine cleavage system H <=> [Glycine cleavage system H]-N6-octanoyl-L-lysine + Acyl-carrier protein (R12428, EC 2.3.1.181). Catalysed by lipoyl(octanoyl) transferase: lipB.
4. [Glycine cleavage system H]-N6-octanoyl-L-lysine => Dihydrolipoylprotein. [Glycine cleavage system H]-N6-octanoyl-L-lysine + [Fe-S] cluster scaffold protein carrying a [4Fe-4S]2+ cluster + 2 S-Adenosyl-L-methionine + 2 Reduced [2Fe-2S] ferredoxin + 8 H+ <=> Dihydrolipoylprotein + [Fe-S] cluster scaffold protein + 2 Hydrogen sulfide + 4 Fe2+ + 2 L-Methionine + 2 5'-Deoxyadenosine + 2 Oxidized [2Fe-2S] ferredoxin (R12424, EC 2.8.1.8). Catalysed by lipoyl synthase: lipA.

[Reaction sequence 3]
1. Glycine + Lipoylprotein <=> [Protein]-S8-aminomethyldihydrolipoyllysine + CO2 (R03425, EC 1.4.4.2). Catalysed by glycine cleavage system P protein (glycine dehydrogenase): gcvP (SG34_006945).
2. [Protein]-S8-aminomethyldihydrolipoyllysine + Tetrahydrofolate <=> Dihydrolipoylprotein + 5,10-Methylenetetrahydrofolate + Ammonia (R04125, EC 2.1.2.10). Catalysed by glycine cleavage system T protein (aminomethyltransferase): gcvT (SG34_006935).
3. Dihydrolipoylprotein <=> Lipoylprotein. Dihydrolipoylprotein + NAD+ <=> Lipoylprotein + NADH + H+ (R03815, EC 1.8.1.4). Catalysed by dihydrolipoyl dehydrogenase: lpdA, SG34_020770.
4. From the substrate of step 2: Glycine + Tetrahydrofolate => Ammonia + 5,10-Methylenetetrahydrofolate. Glycine + Tetrahydrofolate + NAD+ <=> 5,10-Methylenetetrahydrofolate + Ammonia + CO2 + NADH + H+ (R01221, EC 1.4.1.27). Catalysed by glycine cleavage system P protein (glycine dehydrogenase): gcvP; dihydrolipoyl dehydrogenase: lpdA, SG34_020770; glycine cleavage system T protein (aminomethyltransferase): gcvT; glycine cleavage system H protein: gcvH (SG34_006940).

[Further reactions]
Links Enzyme N6-(dihydrolipoyl)lysine + 2-Methylpropanoyl-CoA and [Dihydrolipoyllysine-residue (2-methylpropanoyl)transferase] S-(2-methylpropanoyl)dihydrolipoyllysine. 2-Methylpropanoyl-CoA + Enzyme N6-(dihydrolipoyl)lysine <=> CoA + [Dihydrolipoyllysine-residue (2-methylpropanoyl)transferase] S-(2-methylpropanoyl)dihydrolipoyllysine (R02662, EC 2.3.1.168). Catalysed by 2-oxoisovalerate dehydrogenase E2 component (dihydrolipoyl transacylase): SG34_018980.
Links Enzyme N6-(dihydrolipoyl)lysine + (S)-2-Methylbutanoyl-CoA and [Dihydrolipoyllysine-residue (2-methylpropanoyl)transferase] S-(2-methylbutanoyl)dihydrolipoyllysine. (S)-2-Methylbutanoyl-CoA + Enzyme N6-(dihydrolipoyl)lysine <=> CoA + [Dihydrolipoyllysine-residue (2-methylpropanoyl)transferase] S-(2-methylbutanoyl)dihydrolipoyllysine (R03174, EC 2.3.1.168). Catalysed by 2-oxoisovalerate dehydrogenase E2 component (dihydrolipoyl transacylase): SG34_018980.
Links Enzyme N6-(dihydrolipoyl)lysine + 3-Methylbutanoyl-CoA and [Dihydrolipoyllysine-residue (2-methylpropanoyl)transferase] S-(3-methylbutanoyl)dihydrolipoyllysine. 3-Methylbutanoyl-CoA + Enzyme N6-(dihydrolipoyl)lysine <=> CoA + [Dihydrolipoyllysine-residue (2-methylpropanoyl)transferase] S-(3-methylbutanoyl)dihydrolipoyllysine (R04097, EC 2.3.1.168). Catalysed by 2-oxoisovalerate dehydrogenase E2 component (dihydrolipoyl transacylase): SG34_018980.
2-Oxoglutarate + Thiamin diphosphate => 3-Carboxy-1-hydroxypropyl-ThPP. 2-Oxoglutarate + Thiamin diphosphate <=> 3-Carboxy-1-hydroxypropyl-ThPP + CO2 (R00621, EC 1.2.4.2). Catalysed by 2-oxoglutarate dehydrogenase E1 component: SG34_009255.
3-Carboxy-1-hydroxypropyl-ThPP + Enzyme N6-(lipoyl)lysine <=> [Dihydrolipoyllysine-residue succinyltransferase] S-succinyldihydrolipoyllysine + Thiamin diphosphate (R03316, EC 1.2.4.2). Catalysed by 2-oxoglutarate dehydrogenase E1 component: SG34_009255.
Links Thiamin diphosphate + 3-Methyl-2-oxobutanoic acid and 2-Methyl-1-hydroxypropyl-ThPP. 3-Methyl-2-oxobutanoic acid + Thiamin diphosphate <=> 2-Methyl-1-hydroxypropyl-ThPP + CO2 (R07599, EC 1.2.4.4). Catalysed by 2-oxoisovalerate dehydrogenase E1 component subunit alpha: SG34_018990; 2-oxoisovalerate dehydrogenase E1 component subunit beta: SG34_018985; 2-oxoisovalerate dehydrogenase E1 component: SG34_003415.
Links 2-Methyl-1-hydroxypropyl-ThPP + Enzyme N6-(lipoyl)lysine and Thiamin diphosphate + [Dihydrolipoyllysine-residue (2-methylpropanoyl)transferase] S-(2-methylpropanoyl)dihydrolipoyllysine. 2-Methyl-1-hydroxypropyl-ThPP + Enzyme N6-(lipoyl)lysine <=> [Dihydrolipoyllysine-residue (2-methylpropanoyl)transferase] S-(2-methylpropanoyl)dihydrolipoyllysine + Thiamin diphosphate (R07600, EC 1.2.4.4). Catalysed by 2-oxoisovalerate dehydrogenase E1 component subunit alpha: SG34_018990; 2-oxoisovalerate dehydrogenase E1 component subunit beta: SG34_018985; 2-oxoisovalerate dehydrogenase E1 component: SG34_003415.
Links Thiamin diphosphate + 4-Methyl-2-oxopentanoate and 3-Methyl-1-hydroxybutyl-ThPP. 4-Methyl-2-oxopentanoate + Thiamin diphosphate <=> 3-Methyl-1-hydroxybutyl-ThPP + CO2 (R07601, EC 1.2.4.4). Catalysed by 2-oxoisovalerate dehydrogenase E1 component subunit alpha: SG34_018990; 2-oxoisovalerate dehydrogenase E1 component subunit beta: SG34_018985; 2-oxoisovalerate dehydrogenase E1 component: SG34_003415.
Links 3-Methyl-1-hydroxybutyl-ThPP + Enzyme N6-(lipoyl)lysine and Thiamin diphosphate + [Dihydrolipoyllysine-residue (2-methylpropanoyl)transferase] S-(3-methylbutanoyl)dihydrolipoyllysine. 3-Methyl-1-hydroxybutyl-ThPP + Enzyme N6-(lipoyl)lysine <=> [Dihydrolipoyllysine-residue (2-methylpropanoyl)transferase] S-(3-methylbutanoyl)dihydrolipoyllysine + Thiamin diphosphate (R07602, EC 1.2.4.4). Catalysed by 2-oxoisovalerate dehydrogenase E1 component subunit alpha: SG34_018990; 2-oxoisovalerate dehydrogenase E1 component subunit beta: SG34_018985; 2-oxoisovalerate dehydrogenase E1 component: SG34_003415.
Links Thiamin diphosphate + (S)-3-Methyl-2-oxopentanoic acid and 2-Methyl-1-hydroxybutyl-ThPP. (S)-3-Methyl-2-oxopentanoic acid + Thiamin diphosphate <=> 2-Methyl-1-hydroxybutyl-ThPP + CO2 (R07603, EC 1.2.4.4). Catalysed by 2-oxoisovalerate dehydrogenase E1 component subunit alpha: SG34_018990; 2-oxoisovalerate dehydrogenase E1 component subunit beta: SG34_018985; 2-oxoisovalerate dehydrogenase E1 component: SG34_003415.
Links 2-Methyl-1-hydroxybutyl-ThPP + Enzyme N6-(lipoyl)lysine and Thiamin diphosphate + [Dihydrolipoyllysine-residue (2-methylpropanoyl)transferase] S-(2-methylbutanoyl)dihydrolipoyllysine. 2-Methyl-1-hydroxybutyl-ThPP + Enzyme N6-(lipoyl)lysine <=> [Dihydrolipoyllysine-residue (2-methylpropanoyl)transferase] S-(2-methylbutanoyl)dihydrolipoyllysine + Thiamin diphosphate (R07604, EC 1.2.4.4). Catalysed by 2-oxoisovalerate dehydrogenase E1 component subunit alpha: SG34_018990; 2-oxoisovalerate dehydrogenase E1 component subunit beta: SG34_018985; 2-oxoisovalerate dehydrogenase E1 component: SG34_003415.
[Dihydrolipoyllysine-residue succinyltransferase] S-glutaryldihydrolipoyllysine => Enzyme N6-(dihydrolipoyl)lysine + Glutaryl-CoA. Glutaryl-CoA + Enzyme N6-(dihydrolipoyl)lysine <=> CoA + [Dihydrolipoyllysine-residue succinyltransferase] S-glutaryldihydrolipoyllysine (R02571, EC 2.3.1.61). Catalysed by 2-oxoglutarate dehydrogenase E2 component (dihydrolipoamide succinyltransferase): odhB (SG34_009260).
[Dihydrolipoyllysine-residue succinyltransferase] S-succinyldihydrolipoyllysine => Succinyl-CoA + Enzyme N6-(dihydrolipoyl)lysine. Succinyl-CoA + Enzyme N6-(dihydrolipoyl)lysine <=> CoA + [Dihydrolipoyllysine-residue succinyltransferase] S-succinyldihydrolipoyllysine (R02570, EC 2.3.1.61). Catalysed by 2-oxoglutarate dehydrogenase E2 component (dihydrolipoamide succinyltransferase): odhB.

Name of this pathway: Lipoic acid metabolism - Thalassomonas viridans
KEGG pathway tvd00785
Class: Metabolism > Metabolism of cofactors and vitamins

[Modules complete in this genome]
Glycine cleavage system (M00621)
Pyruvate oxidation, pyruvate => acetyl-CoA (M00307)
Lipoic acid biosynthesis, plants and bacteria, octanoyl-ACP => dihydrolipoyl-E2/H (M00881)
